One carbon pool by folate - Candidatus Pseudomonas adelgestsugas
KEGG pathway pade00670
Organism: Candidatus Pseudomonas adelgestsugas (Prokaryotes > Bacteria > other Gammaproteobacteria > Pseudomonas)
Projected from a reference pathway through KEGG orthologs, so not all of it need apply to this organism.
Class: Metabolism > Metabolism of cofactors and vitamins

C1-unit interconversion, prokaryotes (module M00140, partly present)
1) Tetrahydrofolate <=> 5,10-Methylenetetrahydrofolate. 5,10-Methylenetetrahydrofolate + Glycine + H2O <=> Tetrahydrofolate + L-Serine (R00945, EC 2.1.2.1). Catalysed by glycine hydroxymethyltransferase: glyA2 (C3B55_00349).
2) 5,10-Methylenetetrahydrofolate <=> 5,10-Methenyltetrahydrofolate. 5,10-Methylenetetrahydrofolate + NADP+ <=> 5,10-Methenyltetrahydrofolate + NADPH (R01220, EC 1.5.1.5). Catalysed by methylenetetrahydrofolate dehydrogenase (NADP+) / methenyltetrahydrofolate cyclohydrolase: folD (C3B55_00610).
3) 5,10-Methenyltetrahydrofolate <=> 10-Formyltetrahydrofolate. 5,10-Methenyltetrahydrofolate + H2O <=> 10-Formyltetrahydrofolate + H+ (R01655, EC 3.5.4.9). Catalysed by methylenetetrahydrofolate dehydrogenase (NADP+) / methenyltetrahydrofolate cyclohydrolase: folD.
4) 10-Formyltetrahydrofolate <=> Tetrahydrofolate. Reaction R00943. No gene is listed for this step.

Methionine degradation (module M00035, partly present)
1) L-Methionine => S-Adenosyl-L-methionine. Orthophosphate + Diphosphate + S-Adenosyl-L-methionine <=> ATP + L-Methionine + H2O (R00177, EC 2.5.1.6). Catalysed by S-adenosylmethionine synthetase: metK (C3B55_00100).
2) S-Adenosyl-L-methionine => S-Adenosyl-L-homocysteine. Reaction R04858. No gene is listed for this step.
3) S-Adenosyl-L-homocysteine => L-Homocysteine. S-Adenosyl-L-homocysteine + H2O <=> Adenosine + L-Homocysteine (R00192, EC 3.13.2.1). Catalysed by adenosylhomocysteinase: ahcY (C3B55_00098).
4) L-Serine + L-Homocysteine => L-Cystathionine. Reaction R01290. No gene is listed for this step.

Further reactions
- 5,10-Methylenetetrahydrofolate <=> Dihydrofolate. dUMP + 5,10-Methylenetetrahydrofolate <=> Dihydrofolate + dTMP (R02101, EC 2.1.1.45). Catalysed by thymidylate synthase: thyA (C3B55_00071).
- Dihydrofolate <=> Tetrahydrofolate. Tetrahydrofolate + NAD+ <=> Dihydrofolate + NADH + H+ (R00936, EC 1.5.1.3). Catalysed by dihydrofolate reductase: dhfrIII (C3B55_00072).
- Dihydrofolate <=> Tetrahydrofolate. Tetrahydrofolate + NADP+ <=> Dihydrofolate + NADPH + H+ (R00939, EC 1.5.1.3). Catalysed by dihydrofolate reductase: dhfrIII.
- 5,10-Methylenetetrahydrofolate => 5-Methyltetrahydrofolate. 5-Methyltetrahydrofolate + NAD+ <=> 5,10-Methylenetetrahydrofolate + NADH + H+ (R07168, EC 1.5.1.54). Catalysed by methylenetetrahydrofolate reductase (NADH): metF (C3B55_00097).
- Folinic acid => 5,10-Methenyltetrahydrofolate. ATP + Folinic acid + H+ <=> ADP + Orthophosphate + 5,10-Methenyltetrahydrofolate (R02301, EC 6.3.3.2). Catalysed by 5-formyltetrahydrofolate cyclo-ligase: C3B55_00052.
- 10-Formyltetrahydrofolate <=> Tetrahydrofolate. 10-Formyltetrahydrofolate + 1-(5'-Phosphoribosyl)-5-amino-4-imidazolecarboxamide <=> Tetrahydrofolate + 1-(5'-Phosphoribosyl)-5-formamido-4-imidazolecarboxamide (R04560, EC 2.1.2.3). Catalysed by phosphoribosylaminoimidazolecarboxamide formyltransferase / IMP cyclohydrolase: purH (C3B55_00248).
- Folate => Tetrahydrofolate. Tetrahydrofolate + 2 NAD+ <=> Folate + 2 NADH + 2 H+ (R00937, EC 1.5.1.3). Catalysed by dihydrofolate reductase: dhfrIII.
- Folate => Tetrahydrofolate. Tetrahydrofolate + 2 NADP+ <=> Folate + 2 NADPH + 2 H+ (R00940, EC 1.5.1.3). Catalysed by dihydrofolate reductase: dhfrIII.
- Folate <=> Dihydrofolate. Dihydrofolate + NAD+ <=> Folate + NADH + H+ (R02235, EC 1.5.1.3). Catalysed by dihydrofolate reductase: dhfrIII.
- Folate <=> Dihydrofolate. Dihydrofolate + NADP+ <=> Folate + NADPH + H+ (R02236, EC 1.5.1.3). Catalysed by dihydrofolate reductase: dhfrIII.

Other genes on the map
- lpdG (C3B55_00659): Dihydrolipoamide dehydrogenase [K00382; EC 1.8.1.4]
- gcvH (C3B55_00055): Glycine cleavage system H protein [K02437]
